MapMan bin: DNA damage response > DNA repair polymerase activities > DNA polymerase kappa (POLK)
Species: Hordeum vulgare
Database: MapMan bin assignment (PLAZA 5.0)
Identifier: 14.2.3
Parent bin: DNA damage response > DNA repair polymerase activities

Genes assigned to this bin (1):
- Horvu_MOREX_4H01G088300
